LOC106298049 targets (part 2 of 7)
Brassica oleracea, PlantRegMap

Genes with the motif in their promoter, continued:
LOC106299267, LOC106299273, LOC106299280, LOC106299286, LOC106299287, LOC106299288, LOC106299293, LOC106299301, LOC106299307, LOC106299311, LOC106299312, LOC106299314, LOC106299318, LOC106299319, LOC106299321, LOC106299330, LOC106299331, LOC106299337, LOC106299341, LOC106299343, LOC106299346, LOC106299350, LOC106299351, LOC106299360, LOC106299366,
LOC106299367, LOC106299368, LOC106299372, LOC106299388, LOC106299389, LOC106299393, LOC106299397, LOC106299398, LOC106299400, LOC106299412, LOC106299421, LOC106299424, LOC106299425, LOC106299426, LOC106299436, LOC106299443, LOC106299447, LOC106299453, LOC106299454, LOC106299457, LOC106299461, LOC106299464, LOC106299468, LOC106299472, LOC106299477,
LOC106299482, LOC106299486, LOC106299487, LOC106299488, LOC106299489, LOC106299492, LOC106299497, LOC106299499, LOC106299501, LOC106299504, LOC106299505, LOC106299515, LOC106299522, LOC106299525, LOC106299528, LOC106299532, LOC106299533, LOC106299534, LOC106299537, LOC106299538, LOC106299540, LOC106299544, LOC106299549, LOC106299552, LOC106299560,
LOC106299567, LOC106299568, LOC106299570, LOC106299582, LOC106299585, LOC106299589, LOC106299594, LOC106299595, LOC106299597, LOC106299599, LOC106299610, LOC106299611, LOC106299628, LOC106299629, LOC106299631, LOC106299636, LOC106299645, LOC106299646, LOC106299647, LOC106299648, LOC106299650, LOC106299651, LOC106299659, LOC106299665, LOC106299668,
LOC106299669, LOC106299672, LOC106299673, LOC106299675, LOC106299677, LOC106299683, LOC106299684, LOC106299686, LOC106299688, LOC106299689, LOC106299697, LOC106299699, LOC106299710, LOC106299714, LOC106299716, LOC106299727, LOC106299734, LOC106299744, LOC106299754, LOC106299756, LOC106299764, LOC106299769, LOC106299772, LOC106299780, LOC106299781,
LOC106299783, LOC106299788, LOC106299796, LOC106299797, LOC106299803, LOC106299818, LOC106299821, LOC106299827, LOC106299833, LOC106299842, LOC106299844, LOC106299847, LOC106299855, LOC106299856, LOC106299861, LOC106299863, LOC106299866, LOC106299868, LOC106299874, LOC106299878, LOC106299880, LOC106299886, LOC106299887, LOC106299888, LOC106299889,
LOC106299890, LOC106299891, LOC106299905, LOC106299907, LOC106299909, LOC106299913, LOC106299916, LOC106299920, LOC106299922, LOC106299924, LOC106299926, LOC106299927, LOC106299947, LOC106299950, LOC106299952, LOC106299954, LOC106299973, LOC106299975, LOC106299976, LOC106299983, LOC106299984, LOC106299985, LOC106299988, LOC106299995, LOC106299997,
LOC106300006, LOC106300007, LOC106300011, LOC106300013, LOC106300014, LOC106300018, LOC106300021, LOC106300030, LOC106300033, LOC106300045, LOC106300046, LOC106300048, LOC106300050, LOC106300054, LOC106300055, LOC106300056, LOC106300058, LOC106300064, LOC106300068, LOC106300074, LOC106300078, LOC106300083, LOC106300090, LOC106300097, LOC106300099,
LOC106300100, LOC106300104, LOC106300106, LOC106300117, LOC106300124, LOC106300126, LOC106300134, LOC106300135, LOC106300136, LOC106300146, LOC106300151, LOC106300155, LOC106300156, LOC106300165, LOC106300166, LOC106300167, LOC106300170, LOC106300171, LOC106300172, LOC106300174, LOC106300177, LOC106300187, LOC106300190, LOC106300195, LOC106300202,
LOC106300203, LOC106300204, LOC106300206, LOC106300210, LOC106300211, LOC106300220, LOC106300221, LOC106300245, LOC106300247, LOC106300260, LOC106300261, LOC106300264, LOC106300268, LOC106300281, LOC106300288, LOC106300289, LOC106300292, LOC106300294, LOC106300295, LOC106300297, LOC106300298, LOC106300299, LOC106300300, LOC106300307, LOC106300308,
LOC106300309, LOC106300314, LOC106300317, LOC106300318, LOC106300321, LOC106300323, LOC106300326, LOC106300328, LOC106300329, LOC106300337, LOC106300352, LOC106300359, LOC106300363, LOC106300371, LOC106300372, LOC106300374, LOC106300375, LOC106300377, LOC106300379, LOC106300384, LOC106300388, LOC106300389, LOC106300393, LOC106300397, LOC106300399,
LOC106300409, LOC106300411, LOC106300415, LOC106300422, LOC106300424, LOC106300427, LOC106300428, LOC106300434, LOC106300436, LOC106300445, LOC106300452, LOC106300456, LOC106300458, LOC106300460, LOC106300462, LOC106300465, LOC106300469, LOC106300472, LOC106300477, LOC106300488, LOC106300489, LOC106300491, LOC106300496, LOC106300524, LOC106300528,
LOC106300530, LOC106300531, LOC106300535, LOC106300545, LOC106300546, LOC106300549, LOC106300556, LOC106300557, LOC106300566, LOC106300569, LOC106300571, LOC106300574, LOC106300582, LOC106300583, LOC106300584, LOC106300585, LOC106300593, LOC106300601, LOC106300605, LOC106300612, LOC106300616, LOC106300618, LOC106300627, LOC106300629, LOC106300634,
LOC106300635, LOC106300637, LOC106300641, LOC106300646, LOC106300650, LOC106300653, LOC106300656, LOC106300658, LOC106300659, LOC106300661, LOC106300666, LOC106300675, LOC106300676, LOC106300678, LOC106300679, LOC106300681, LOC106300687, LOC106300689, LOC106300692, LOC106300696, LOC106300713, LOC106300714, LOC106300717, LOC106300722, LOC106300723,
LOC106300727, LOC106300735, LOC106300741, LOC106300747, LOC106300748, LOC106300749, LOC106300752, LOC106300757, LOC106300764, LOC106300772, LOC106300775, LOC106300781, LOC106300786, LOC106300787, LOC106300788, LOC106300798, LOC106300799, LOC106300805, LOC106300815, LOC106300817, LOC106300818, LOC106300819, LOC106300821, LOC106300830, LOC106300833,
LOC106300835, LOC106300839, LOC106300845, LOC106300854, LOC106300862, LOC106300867, LOC106300875, LOC106300891, LOC106300897, LOC106300898, LOC106300917, LOC106300919, LOC106300921, LOC106300924, LOC106300931, LOC106300934, LOC106300935, LOC106300939, LOC106300944, LOC106300945, LOC106300947, LOC106300948, LOC106300949, LOC106300955, LOC106300958,
LOC106300965, LOC106300967, LOC106300972, LOC106300973, LOC106300979, LOC106300986, LOC106300989, LOC106300991, LOC106300993, LOC106301000, LOC106301001, LOC106301008, LOC106301010, LOC106301015, LOC106301016, LOC106301026, LOC106301027, LOC106301032, LOC106301033, LOC106301035, LOC106301037, LOC106301047, LOC106301048, LOC106301051, LOC106301053,
LOC106301054, LOC106301055, LOC106301056, LOC106301065, LOC106301066, LOC106301070, LOC106301073, LOC106301077, LOC106301080, LOC106301084, LOC106301091, LOC106301093, LOC106301094, LOC106301098, LOC106301105, LOC106301109, LOC106301111, LOC106301114, LOC106301121, LOC106301125, LOC106301130, LOC106301139, LOC106301140, LOC106301152, LOC106301157,
LOC106301165, LOC106301167, LOC106301174, LOC106301175, LOC106301178, LOC106301187, LOC106301193, LOC106301197, LOC106301201, LOC106301204, LOC106301207, LOC106301210, LOC106301211, LOC106301212, LOC106301215, LOC106301218, LOC106301221, LOC106301222, LOC106301223, LOC106301227, LOC106301232, LOC106301234, LOC106301248, LOC106301250, LOC106301260,
LOC106301265, LOC106301279, LOC106301284, LOC106301285, LOC106301295, LOC106301299, LOC106301300, LOC106301306, LOC106301309, LOC106301310, LOC106301313, LOC106301319, LOC106301331, LOC106301335, LOC106301337, LOC106301342, LOC106301343, LOC106301344, LOC106301346, LOC106301351, LOC106301360, LOC106301361, LOC106301362, LOC106301367, LOC106301369,
LOC106301374, LOC106301375, LOC106301379, LOC106301381, LOC106301387, LOC106301395, LOC106301403, LOC106301411, LOC106301412, LOC106301415, LOC106301424, LOC106301429, LOC106301432, LOC106301436, LOC106301437, LOC106301449, LOC106301452, LOC106301453, LOC106301470, LOC106301471, LOC106301473, LOC106301476, LOC106301477, LOC106301491, LOC106301499,
LOC106301500, LOC106301511, LOC106301519, LOC106301523, LOC106301526, LOC106301531, LOC106301532, LOC106301534, LOC106301536, LOC106301540, LOC106301542, LOC106301543, LOC106301548, LOC106301556, LOC106301568, LOC106301574, LOC106301579, LOC106301581, LOC106301592, LOC106301596, LOC106301598, LOC106301600, LOC106301616, LOC106301617, LOC106301618,
LOC106301622, LOC106301630, LOC106301635, LOC106301637, LOC106301642, LOC106301646, LOC106301647, LOC106301650, LOC106301654, LOC106301662, LOC106301664, LOC106301666, LOC106301669, LOC106301670, LOC106301673, LOC106301684, LOC106301696, LOC106301705, LOC106301708, LOC106301714, LOC106301717, LOC106301720, LOC106301722, LOC106301723, LOC106301724,
LOC106301734, LOC106301736, LOC106301740, LOC106301746, LOC106301750, LOC106301754, LOC106301755, LOC106301758, LOC106301763, LOC106301764, LOC106301769, LOC106301770, LOC106301775, LOC106301777, LOC106301781, LOC106301783, LOC106301789, LOC106301791, LOC106301796, LOC106301797, LOC106301801, LOC106301805, LOC106301814, LOC106301816, LOC106301821,
LOC106301825, LOC106301831, LOC106301833, LOC106301839, LOC106301848, LOC106301854, LOC106301866, LOC106301877, LOC106301880, LOC106301881, LOC106301884, LOC106301885, LOC106301894, LOC106301896, LOC106301897, LOC106301898, LOC106301901, LOC106301904, LOC106301906, LOC106301908, LOC106301911, LOC106301915, LOC106301917, LOC106301921, LOC106301932,
LOC106301935, LOC106301942, LOC106301945, LOC106301948, LOC106301956, LOC106301960, LOC106301964, LOC106301979, LOC106301986, LOC106301987, LOC106301989, LOC106301994, LOC106301995, LOC106301997, LOC106302001, LOC106302008, LOC106302010, LOC106302012, LOC106302013, LOC106302021, LOC106302026, LOC106302031, LOC106302038, LOC106302042, LOC106302049,
LOC106302051, LOC106302056, LOC106302059, LOC106302060, LOC106302063, LOC106302067, LOC106302070, LOC106302074, LOC106302082, LOC106302086, LOC106302091, LOC106302097, LOC106302106, LOC106302109, LOC106302111, LOC106302121, LOC106302122, LOC106302123, LOC106302125, LOC106302134, LOC106302142, LOC106302143, LOC106302152, LOC106302159, LOC106302162,
LOC106302167, LOC106302168, LOC106302169, LOC106302179, LOC106302180, LOC106302182, LOC106302191, LOC106302200, LOC106302203, LOC106302204, LOC106302205, LOC106302206, LOC106302207, LOC106302211, LOC106302212, LOC106302214, LOC106302216, LOC106302219, LOC106302221, LOC106302233, LOC106302240, LOC106302262, LOC106302264, LOC106302266, LOC106302267,
LOC106302268, LOC106302271, LOC106302276, LOC106302283, LOC106302292, LOC106302294, LOC106302301, LOC106302302, LOC106302311, LOC106302331, LOC106302339, LOC106302364, LOC106302375, LOC106302379, LOC106302384, LOC106302388, LOC106302393, LOC106302395, LOC106302397, LOC106302409, LOC106302416, LOC106302420, LOC106302424, LOC106302447, LOC106302478,
LOC106302480, LOC106302481, LOC106302490, LOC106302503, LOC106302505, LOC106302509, LOC106302513, LOC106302538, LOC106302545, LOC106302557, LOC106302559, LOC106302566, LOC106302582, LOC106302589, LOC106302599, LOC106302613, LOC106302627, LOC106302631, LOC106302634, LOC106302637, LOC106302655, LOC106302661, LOC106302664, LOC106302668, LOC106302670,
LOC106302703, LOC106302709, LOC106302722, LOC106302727, LOC106302739, LOC106302744, LOC106302745, LOC106302748, LOC106302753, LOC106302758, LOC106302761, LOC106302767, LOC106302771, LOC106302780, LOC106302804, LOC106302809, LOC106302819, LOC106302821, LOC106302829, LOC106302833, LOC106302837, LOC106302841, LOC106302850, LOC106302855, LOC106302860,
LOC106302861, LOC106302875, LOC106302879, LOC106302891, LOC106302914, LOC106302948, LOC106302953, LOC106302968, LOC106302988, LOC106302996, LOC106303001, LOC106303004, LOC106303012, LOC106303021, LOC106303026, LOC106303028, LOC106303036, LOC106303037, LOC106303040, LOC106303052, LOC106303061, LOC106303073, LOC106303079, LOC106303082, LOC106303087,
LOC106303089, LOC106303093, LOC106303095, LOC106303098, LOC106303099, LOC106303106, LOC106303107, LOC106303109, LOC106303123, LOC106303129, LOC106303130, LOC106303133, LOC106303147, LOC106303150, LOC106303154, LOC106303162, LOC106303165, LOC106303167, LOC106303181, LOC106303190, LOC106303193, LOC106303201, LOC106303212, LOC106303213, LOC106303216,
LOC106303225, LOC106303226, LOC106303231, LOC106303232, LOC106303254, LOC106303261, LOC106303275, LOC106303277, LOC106303301, LOC106303308, LOC106303310, LOC106303329, LOC106303333, LOC106303334, LOC106303337, LOC106303345, LOC106303347, LOC106303350, LOC106303352, LOC106303353, LOC106303354, LOC106303366, LOC106303368, LOC106303372, LOC106303373,
LOC106303383, LOC106303386, LOC106303389, LOC106303391, LOC106303404, LOC106303405, LOC106303408, LOC106303411, LOC106303418, LOC106303429, LOC106303431, LOC106303446, LOC106303447, LOC106303448, LOC106303452, LOC106303454, LOC106303458, LOC106303466, LOC106303468, LOC106303470, LOC106303474, LOC106303484, LOC106303490, LOC106303498, LOC106303500,
LOC106303504, LOC106303510, LOC106303511, LOC106303514, LOC106303516, LOC106303520, LOC106303527, LOC106303529, LOC106303530, LOC106303531, LOC106303536, LOC106303537, LOC106303541, LOC106303543, LOC106303548, LOC106303549, LOC106303552, LOC106303554, LOC106303555, LOC106303557, LOC106303565, LOC106303566, LOC106303569, LOC106303579, LOC106303587,
LOC106303588, LOC106303589, LOC106303602, LOC106303603, LOC106303606, LOC106303616, LOC106303619, LOC106303623, LOC106303629, LOC106303649, LOC106303658, LOC106303659, LOC106303660, LOC106303661, LOC106303666, LOC106303668, LOC106303671, LOC106303672, LOC106303687, LOC106303695, LOC106303696, LOC106303697, LOC106303705, LOC106303706, LOC106303709,
LOC106303720, LOC106303723, LOC106303724, LOC106303729, LOC106303734, LOC106303735, LOC106303737, LOC106303753, LOC106303755, LOC106303756, LOC106303758, LOC106303760, LOC106303767, LOC106303770, LOC106303773, LOC106303774, LOC106303775, LOC106303777, LOC106303786, LOC106303791, LOC106303792, LOC106303794, LOC106303796, LOC106303799, LOC106303804,
LOC106303806, LOC106303808, LOC106303810, LOC106303814, LOC106303815, LOC106303823, LOC106303830, LOC106303832, LOC106303840, LOC106303846, LOC106303848, LOC106303867, LOC106303868, LOC106303873, LOC106303876, LOC106303880, LOC106303882, LOC106303883, LOC106303890, LOC106303891, LOC106303895, LOC106303896, LOC106303902, LOC106303921, LOC106303926,
LOC106303927, LOC106303928, LOC106303930, LOC106303934, LOC106303935, LOC106303937, LOC106303939, LOC106303948, LOC106303953, LOC106303958, LOC106303969, LOC106303970, LOC106303977, LOC106303978, LOC106303982, LOC106303983, LOC106303984, LOC106303988, LOC106303989, LOC106303991, LOC106303995, LOC106304000, LOC106304002, LOC106304006, LOC106304009,
LOC106304025, LOC106304033, LOC106304034, LOC106304044, LOC106304048, LOC106304051, LOC106304054, LOC106304056, LOC106304060, LOC106304064, LOC106304067, LOC106304075, LOC106304076, LOC106304077, LOC106304081, LOC106304085, LOC106304088, LOC106304089, LOC106304092, LOC106304093, LOC106304100, LOC106304108, LOC106304115, LOC106304120, LOC106304121,
LOC106304126, LOC106304133, LOC106304137, LOC106304143, LOC106304156, LOC106304158, LOC106304161, LOC106304162, LOC106304163, LOC106304165, LOC106304166, LOC106304168, LOC106304177, LOC106304180, LOC106304181, LOC106304183, LOC106304192, LOC106304202, LOC106304206, LOC106304208, LOC106304217, LOC106304221, LOC106304229, LOC106304233, LOC106304236,
LOC106304246, LOC106304247, LOC106304248, LOC106304258, LOC106304260, LOC106304268, LOC106304269, LOC106304270, LOC106304272, LOC106304273, LOC106304277, LOC106304279, LOC106304281, LOC106304290, LOC106304294, LOC106304298, LOC106304300, LOC106304301, LOC106304306, LOC106304312, LOC106304316, LOC106304317, LOC106304318, LOC106304320, LOC106304327,
LOC106304328, LOC106304329, LOC106304333, LOC106304337, LOC106304343, LOC106304344, LOC106304348, LOC106304350, LOC106304352, LOC106304355, LOC106304356, LOC106304361, LOC106304363, LOC106304366, LOC106304368, LOC106304369, LOC106304371, LOC106304372, LOC106304379, LOC106304380, LOC106304384, LOC106304390, LOC106304392, LOC106304393, LOC106304399,
LOC106304401, LOC106304412, LOC106304413, LOC106304424, LOC106304428, LOC106304436, LOC106304438, LOC106304439, LOC106304440, LOC106304442, LOC106304454, LOC106304456, LOC106304458, LOC106304464, LOC106304468, LOC106304474, LOC106304479, LOC106304481, LOC106304486, LOC106304488, LOC106304492, LOC106304499, LOC106304503, LOC106304513, LOC106304514,
LOC106304518, LOC106304520, LOC106304521, LOC106304532, LOC106304543, LOC106304545, LOC106304546, LOC106304549, LOC106304550, LOC106304552, LOC106304553, LOC106304561, LOC106304563, LOC106304566, LOC106304568, LOC106304569, LOC106304570, LOC106304571, LOC106304579, LOC106304590, LOC106304593, LOC106304595, LOC106304597, LOC106304598, LOC106304601,
LOC106304609, LOC106304616, LOC106304625, LOC106304627, LOC106304629, LOC106304639, LOC106304642, LOC106304645, LOC106304646, LOC106304650, LOC106304653, LOC106304654, LOC106304655, LOC106304665, LOC106304672, LOC106304674, LOC106304677, LOC106304678, LOC106304680, LOC106304687, LOC106304689, LOC106304695, LOC106304696, LOC106304702, LOC106304712,
LOC106304717, LOC106304719, LOC106304723, LOC106304725, LOC106304726, LOC106304728, LOC106304734, LOC106304739, LOC106304744, LOC106304760, LOC106304766, LOC106304783, LOC106304790, LOC106304793, LOC106304795, LOC106304799, LOC106304802, LOC106304808, LOC106304809, LOC106304814, LOC106304841, LOC106304845, LOC106304846, LOC106304848, LOC106304850,
LOC106304859, LOC106304865, LOC106304868, LOC106304871, LOC106304874, LOC106304878, LOC106304889, LOC106304892, LOC106304896, LOC106304901, LOC106304902, LOC106304903, LOC106304917, LOC106304920, LOC106304923, LOC106304926, LOC106304933, LOC106304935, LOC106304936, LOC106304943, LOC106304949, LOC106304962, LOC106304963, LOC106304964, LOC106304968,
LOC106304970, LOC106304974, LOC106304990, LOC106304998, LOC106305006, LOC106305008, LOC106305009, LOC106305013, LOC106305014, LOC106305015, LOC106305022, LOC106305025, LOC106305029, LOC106305033, LOC106305037, LOC106305048, LOC106305060, LOC106305064, LOC106305073, LOC106305084, LOC106305093, LOC106305099, LOC106305102, LOC106305105, LOC106305109,
LOC106305114, LOC106305119, LOC106305120, LOC106305126, LOC106305128, LOC106305129, LOC106305141, LOC106305143, LOC106305145, LOC106305151, LOC106305152, LOC106305153, LOC106305155, LOC106305156, LOC106305157, LOC106305162, LOC106305165, LOC106305166, LOC106305169, LOC106305180, LOC106305186, LOC106305187, LOC106305192, LOC106305197, LOC106305198,
LOC106305210, LOC106305215, LOC106305224, LOC106305226, LOC106305228, LOC106305229, LOC106305233, LOC106305234, LOC106305250, LOC106305251, LOC106305252, LOC106305253, LOC106305262, LOC106305265, LOC106305267, LOC106305268, LOC106305283, LOC106305288, LOC106305290, LOC106305296, LOC106305300, LOC106305307, LOC106305310, LOC106305321, LOC106305323,
LOC106305328, LOC106305329, LOC106305334, LOC106305336, LOC106305337, LOC106305346, LOC106305355, LOC106305358, LOC106305361, LOC106305363, LOC106305364, LOC106305372, LOC106305376, LOC106305381, LOC106305385, LOC106305386, LOC106305389, LOC106305400, LOC106305402, LOC106305410, LOC106305414, LOC106305416, LOC106305420, LOC106305425, LOC106305428,
LOC106305433, LOC106305437, LOC106305442, LOC106305449, LOC106305451, LOC106305453, LOC106305454, LOC106305455, LOC106305459, LOC106305460, LOC106305463, LOC106305465, LOC106305467, LOC106305469, LOC106305474, LOC106305475, LOC106305477, LOC106305492, LOC106305500, LOC106305504, LOC106305520, LOC106305527, LOC106305529, LOC106305544, LOC106305556,
LOC106305557, LOC106305567, LOC106305568, LOC106305584, LOC106305590, LOC106305591, LOC106305593, LOC106305596, LOC106305598, LOC106305599, LOC106305605, LOC106305607, LOC106305611, LOC106305628, LOC106305630, LOC106305636, LOC106305652, LOC106305658, LOC106305660, LOC106305661, LOC106305663, LOC106305668, LOC106305671, LOC106305674, LOC106305679,
LOC106305688, LOC106305695, LOC106305696, LOC106305697, LOC106305706, LOC106305714, LOC106305716, LOC106305717, LOC106305718, LOC106305719, LOC106305722, LOC106305725, LOC106305728, LOC106305734, LOC106305750, LOC106305752, LOC106305753, LOC106305755, LOC106305760, LOC106305766, LOC106305772, LOC106305776, LOC106305777, LOC106305781, LOC106305791,
LOC106305794, LOC106305814, LOC106305823, LOC106305825, LOC106305829, LOC106305830, LOC106305847, LOC106305848, LOC106305854, LOC106305856, LOC106305860, LOC106305866, LOC106305872, LOC106305879, LOC106305880, LOC106305881, LOC106305887, LOC106305888, LOC106305889, LOC106305891, LOC106305893, LOC106305894, LOC106305895, LOC106305896, LOC106305897,
LOC106305901, LOC106305902, LOC106305903, LOC106305904, LOC106305905, LOC106305906, LOC106305908, LOC106305917, LOC106305921, LOC106305924, LOC106305928, LOC106305930, LOC106305934, LOC106305937, LOC106305944, LOC106305945, LOC106305950, LOC106305952, LOC106305953, LOC106305955, LOC106305958, LOC106305961, LOC106305965, LOC106305970, LOC106305976,
LOC106305983, LOC106305985, LOC106305992, LOC106305996, LOC106306003, LOC106306005, LOC106306014, LOC106306016, LOC106306017, LOC106306018, LOC106306020, LOC106306028, LOC106306033, LOC106306036, LOC106306037, LOC106306040, LOC106306042, LOC106306045, LOC106306050, LOC106306051, LOC106306056, LOC106306057, LOC106306058, LOC106306064, LOC106306065,
LOC106306067, LOC106306069, LOC106306071, LOC106306073, LOC106306075, LOC106306076, LOC106306080, LOC106306083, LOC106306085, LOC106306086, LOC106306093, LOC106306094, LOC106306096, LOC106306106, LOC106306108, LOC106306109, LOC106306118, LOC106306126, LOC106306127, LOC106306128, LOC106306133, LOC106306137, LOC106306144, LOC106306145, LOC106306146,
LOC106306148, LOC106306149, LOC106306155, LOC106306162, LOC106306164, LOC106306166, LOC106306168, LOC106306173, LOC106306177, LOC106306179, LOC106306180, LOC106306186, LOC106306188, LOC106306189, LOC106306190, LOC106306217, LOC106306221, LOC106306223, LOC106306225, LOC106306227, LOC106306228, LOC106306229, LOC106306230, LOC106306235, LOC106306238,
LOC106306242, LOC106306244, LOC106306247, LOC106306250, LOC106306254, LOC106306256, LOC106306261, LOC106306262, LOC106306264, LOC106306265, LOC106306267, LOC106306268, LOC106306269, LOC106306271, LOC106306278, LOC106306287, LOC106306290, LOC106306292, LOC106306293, LOC106306296, LOC106306298, LOC106306308, LOC106306309, LOC106306313, LOC106306322,
LOC106306324, LOC106306327, LOC106306329, LOC106306330, LOC106306332, LOC106306338, LOC106306339, LOC106306343, LOC106306345, LOC106306346, LOC106306347, LOC106306348, LOC106306349, LOC106306353, LOC106306354, LOC106306355, LOC106306357, LOC106306359, LOC106306360, LOC106306361, LOC106306363, LOC106306365, LOC106306367, LOC106306368, LOC106306377,
LOC106306378, LOC106306387, LOC106306389, LOC106306390, LOC106306402, LOC106306407, LOC106306408, LOC106306410, LOC106306416, LOC106306424, LOC106306433, LOC106306441, LOC106306443, LOC106306449, LOC106306450, LOC106306451, LOC106306453, LOC106306457, LOC106306458, LOC106306460, LOC106306463, LOC106306466, LOC106306470, LOC106306472, LOC106306479,
LOC106306487, LOC106306488, LOC106306490, LOC106306492, LOC106306493, LOC106306499, LOC106306505, LOC106306509, LOC106306510, LOC106306525, LOC106306528, LOC106306529, LOC106306530, LOC106306532, LOC106306535, LOC106306545, LOC106306548, LOC106306553, LOC106306555, LOC106306559, LOC106306561, LOC106306564, LOC106306567, LOC106306569, LOC106306571,
LOC106306577, LOC106306580, LOC106306584, LOC106306586, LOC106306593, LOC106306594, LOC106306602, LOC106306607, LOC106306614, LOC106306619, LOC106306622, LOC106306629, LOC106306632, LOC106306633, LOC106306644, LOC106306647, LOC106306648, LOC106306651, LOC106306664, LOC106306676, LOC106306679, LOC106306681, LOC106306689, LOC106306690, LOC106306691,
LOC106306698, LOC106306699, LOC106306702, LOC106306703, LOC106306704, LOC106306717, LOC106306718, LOC106306727, LOC106306737, LOC106306745, LOC106306747, LOC106306761, LOC106306763, LOC106306765, LOC106306768, LOC106306770, LOC106306772, LOC106306773, LOC106306783, LOC106306796, LOC106306797, LOC106306803, LOC106306807, LOC106306808, LOC106306809
